L-valine degradation I

Organism: Eutrema salsugineum
Source: EsalsugineumCyc enzyme list, placed on PMN pathways by enzyme name (computationally predicted pathway/genome database)

Identifier: VALDEG-PWY
Pathway class: L-valine Degradation
Linked pathways: 3-methyl-2-oxobutanoate -> phosphopantothenate biosynthesis I
Evidence in the reference record: computational

Summary (from the reference record of this pathway):
In plants the branched-chain amino acids, leucine, isoleucine and valine, can be broken down. The end products of the catabolic pathways, acetyl-CoA, propionyl-CoA and acetoacetate, enter the TCA cycle to generate energy. The branched-chain amino acids promote their own degradations, but only during seed germination, senescence, or under sugar starvation. It suggests the degradation pathways provide alternative carbon sources for the plant during severe conditions. In addition, the branched-chain amino acids and their derived alpha-keto acids are cytotoxic. Thus the degradation pathways may be an important detoxification mechanism to prevent their build-up. Degradation of the three branched-chain amino acids shares the same enzymes for the initial steps. All the Arabidopsis enzymes for leucine degradation have been detected in mitochondria[PMID 14764908], suggesting a mitochondrial location of the pathway. A few later step enzymes for isoleucine and valine degradation were not detected in this organelle. Rather, they were found in peroxisomes. It is possible that the degradation of isoleucine and valine spans mitochondria and peroxisomes in Arabidopsis[PMID 14764908]. In some other plants including mung bean and sunflower, isolated peroxisomes can convert labeled branched-chain amino acids to propionyl- and acetyl-CoAs. It indicates peroxisomes could be the sole location of branched-chain amino acid degradation pathways in certain species[PMID 16666252, 16667190].

Steps:
1. L-valine + 2-oxoglutarate <=> L-glutamate + 3-methyl-2-oxobutanoate (EC 2.6.1.42; BRANCHED-CHAINAMINOTRANSFERVAL-RXN)
   no enzyme is linked to this step in the database
2. 3-methyl-2-oxobutanoate + coenzyme A + NAD+ => isobutanoyl-CoA + CO2 + NADH (EC 1.2.1.25; 1.2.1.25-RXN)
   no enzyme is linked to this step in the database
3. isobutanoyl-CoA + an oxidized electron-transfer flavoprotein + H+ => methylacrylyl-CoA + a reduced electron-transfer flavoprotein (EC 1.3.8.5; MEPROPCOA-FAD-RXN)
   no enzyme is linked to this step in the database
4. methylacrylyl-CoA + H2O => (S)-3-hydroxy-isobutanoyl-CoA (EC 4.2.1.17; METHYLACYLYLCOA-HYDROXY-RXN)
   no enzyme is linked to this step in the database
5. (S)-3-hydroxy-isobutanoyl-CoA + H2O => (S)-3-hydroxy-isobutanoate + H+ + coenzyme A (EC 3.1.2.4; 3-HYDROXYISOBUTYRYL-COA-HYDROLASE-RXN)
   enzyme: 3-hydroxyisobutyryl-CoA hydrolase, encoded by THHALV10007893M.G, THHALV10017812M.G, THHALV10016849M.G, THHALV10002535M.G, THHALV10019437M.G, THHALV10017684M.G, THHALV10006020M.G, THHALV10004415M.G, THHALV10025339M.G, THHALV10025298M.G
6. (S)-3-hydroxy-isobutanoate + NAD+ => H+ + NADH + (S)-methylmalonate-semialdehyde (EC 1.1.1.31; 3-HYDROXYISOBUTYRATE-DEHYDROGENASE-RXN)
   enzyme: 3-hydroxyisobutyrate dehydrogenase, encoded by THHALV10025955M.G
7. (S)-methylmalonate-semialdehyde + coenzyme A + NAD+ + H2O => propanoyl-CoA + hydrogen carbonate + NADH + H+ (EC 1.2.1.27; RXN-11213)
   enzyme: methylmalonate-semialdehyde dehydrogenase, encoded by THHALV10022637M.G
8. L-glutamate + (S)-methylmalonate-semialdehyde <=> 2-oxoglutarate + (S)-3-amino-2-methylpropanoate (EC 2.6.1.22; 2.6.1.22-RXN)
   no enzyme is linked to this step in the database
   follows step 6

Genes (12): THHALV10007893M.G, THHALV10017812M.G, THHALV10016849M.G, THHALV10002535M.G, THHALV10019437M.G, THHALV10017684M.G, THHALV10006020M.G, THHALV10004415M.G, THHALV10025339M.G, THHALV10025298M.G, THHALV10025955M.G, THHALV10022637M.G
